7-cyano-7-deazaguanine biosynthesis in Photorhabdus khanii NC19

Class: Purine metabolism. Proteins placed by automatic annotation (unreviewed entries).

Member: 6-carboxytetrahydropterin synthase (EC 4.1.2.50). Genes: PTE_03946 (W3V152)
  7,8-dihydroneopterin 3'-triphosphate + H2O = 6-carboxy-5,6,7,8-tetrahydropterin + triphosphate + acetaldehyde + 2 H(+) [RHEA:27966]
Member: 7-carboxy-7-deazaguanine synthase (EC 4.3.99.3). Genes: queE (PTE_03945, W3V0T2)
  6-carboxy-5,6,7,8-tetrahydropterin + H(+) = 7-carboxy-7-carbaguanine + NH4(+) [RHEA:27974]
Member: 7-cyano-7-deazaguanine synthase (EC 6.3.4.20). Genes: queC (PTE_00262, W3VBE8)
  7-carboxy-7-carbaguanine + NH4(+) + 2 ATP = 7-cyano-7-carbaguanine + 2 AMP + 2 diphosphate + 2 H(+) [RHEA:27982]
